# Coenzyme metabolism > iron-sulfur cluster assembly machinery > cytosolic CIA system > assembly phase > electron donor complex

Organism: Asparagus officinalis
Source: MapMan bin assignment (PLAZA 5.0)

Coenzyme metabolism > iron-sulfur cluster assembly machinery > cytosolic CIA system > assembly phase > electron donor complex > component DRE2 (2):
- evm.TU.AsparagusV1_01.990.V1.1
- evm.TU.AsparagusV1_07.2409.V1.1

Coenzyme metabolism > iron-sulfur cluster assembly machinery > cytosolic CIA system > assembly phase > electron donor complex > component TAH18 (1):
evm.TU.AsparagusV1_01.688.V1.1

Identifier: 7.11.3.1.1
Parent bin: Coenzyme metabolism > iron-sulfur cluster assembly machinery > cytosolic CIA system > assembly phase
Child terms with annotated genes: Coenzyme metabolism > iron-sulfur cluster assembly machinery > cytosolic CIA system > assembly phase > electron donor complex > component DRE2 (2); Coenzyme metabolism > iron-sulfur cluster assembly machinery > cytosolic CIA system > assembly phase > electron donor complex > component TAH18 (1)
